Rab28
Organism: Mus musculus (translated from human by orthology)
Evidence: text mining, prediction, high-throughput screens or automatic expansion of pathway diagrams; not curated as such by hand
Identifier: Q99KL7
Protein name: Ras-related protein Rab-28

Text-mined or predicted regulation:
- Transcription factors without a cited paper, each regulates transcription of Rab28: Cebpa, E2f4, Ets1, Foxa1, Sox2, Tfap2c [PAZAR, DoRothEA confidence D]